A KEGG organism pathway
Organism: Peromyscus leucopus (white-footed mouse) (Eukaryotes > Animals > Mammals > Rodents)
The steps and any description are KEGG's general ones. This genome's genes are matched to them by orthology.

[Interactions and regulation (reference wiring, genes placed by orthology)]
UDP-N-acetyl-alpha-D-glucosamine activates Camk2d group (Camk2d, Camk2b, Camk2g, Camk2a), Tnni3 and Pln.
UDP-N-acetyl-alpha-D-glucosamine inhibits Sp1.
Camk2d group activates Ryr2/119087871 [RYR2]/119087872 [RYR2].
Sp1 indirectly activates Atp2a1 group (Atp2a1, Atp2a2, Atp2a3, 114694084 [ATP2A]).
Prkcb indirectly activates Nfkb1/Rela.
Nfkb1/Rela induces expression of Mmp2/Mmp9, Col1a1 group (Col1a1, Col1a2, Col3a1, 114688889 [COL1A]) and Tgfb1/Tgfb2/Tgfb3.
Nfkb1/Rela indirectly activates Agt, Ren and 114708716 [CMA1]/114708743 [CMA1].
[Protein]-N(epsilon)-(carboxymethyl)lysine/[Protein]-N(epsilon)-(carboxyethyl)lysine/[Protein]-pyrraline indirectly activates Nfkb1/Rela.
[Protein]-N(epsilon)-(carboxymethyl)lysine/[Protein]-N(epsilon)-(carboxyethyl)lysine/[Protein]-pyrraline activates Ager.
Ager indirectly activates Mapk12 group (Mapk12, Mapk11, Mapk13, Mapk14), the complex of Cybb + 114700968 [CYBA] + Ncf1 + Rac1/Rac2 + Ncf4, Nfkb1/Rela and Mapk9/Mapk10/Mapk8.
Ren activates Angiotensin I.
Hydrogen peroxide/Superoxide indirectly activates Nfkb1/Rela.
114708716 [CMA1]/114708743 [CMA1] activates Angiotensin II.
Agtr1/114701075 [AGTR1] indirectly activates the complex of Cybb + 114700968 [CYBA] + Ncf1 + Rac1/Rac2 + Ncf4.
Fatty acid activates Ppara.
Ppara induces expression of Cpt1b, Pdk2/Pdk4/Pdk3 and Cd36.
Ins activates Insr.
Insr activates Irs1 by phosphorylation.
Irs1 has lost its interaction with Pik3cd group (Pik3cd, Pik3cb, Pik3ca, Pik3r2, Pik3r1, Pik3r3).
Pik3cd group has lost its interaction with Phosphatidylinositol-3,4,5-trisphosphate.
Phosphatidylinositol-3,4,5-trisphosphate activates Akt2/Akt3/Akt1.
Akt2/Akt3/Akt1 indirectly activates Mtor.
Akt2/Akt3/Akt1 activates Tbc1d4 by phosphorylation.
Akt2/Akt3/Akt1 has lost its interaction with Gsk3b.
Gsk3b inhibits Gys1/Gys2 by phosphorylation.
Gys1/Gys2 activates Starch.
N-Acylsphingosine activates Prkca/Prkcd, Ptpa, Ppp1ca group (Ppp1ca, Ppp1cb, Ppp1cc, 114683953 [PPP1C]), Ctsd and Prkcz.
Prkca/Prkcd inhibits Irs1 by phosphorylation.
Pdk2/Pdk4/Pdk3 inhibits Pdha1/Pdhb/114683779 [PDHA].
Hydrogen peroxide activates Vdac1 group (Vdac1, Vdac2, Vdac3, Slc25a4, Slc25a5, Slc25a31, Ppif, 114691928 [VDAC1], 114694445 [SLC25A4S], 114711016 [SLC25A4S]).
Hydrogen peroxide/Superoxide indirectly activates Prkca/Prkcb/Prkcg.
Prkca/Prkcb/Prkcg indirectly inhibits Nos3.
Nos3 activates Nitric oxide.
UDP-N-acetyl-alpha-D-glucosamine inhibits Nos3.
Parp1 inhibits Gapdh/114697622 [GAPDH]/114709380 [GAPDH].
Tgfb1/Tgfb2/Tgfb3 activates Tgfbr1 group (Tgfbr1, Tgfbr2, 114690920 [TGFBR1], 114691745 [TGFBR1]).
Tgfbr1 group activates Smad2/Smad3.
Smad2/Smad3 induces expression of Tgfb1/Tgfb2/Tgfb3, Col1a1 group and Mmp2/Mmp9.
114690399 [ACE]/114690491 [ACE] activates Angiotensin II.
Angiotensin II activates Agtr1/114701075 [AGTR1].
Agtr1/114701075 [AGTR1] indirectly activates Plcb3 group (Plcb3, Plcb4, Plcb1, Plcb2).
D-Glucose indirectly activates Prkcb.
Prkcb indirectly activates Tgfb1/Tgfb2/Tgfb3, Col1a1 group and Mmp2/Mmp9.
Diacylglycerol activates Plcb3 group and Prkcb.
D-Glucose indirectly inhibits G6pd.
G6pd has lost its interaction with NADPH.
Gsr has lost its interaction with Glutathione.

[Genes]
Gfpt1 (114680673): glutamine--fructose-6-phosphate aminotransferase [isomerizing] 1 isoform X1 [K00820; EC 2.6.1.16]
Plcb3 (114680674): LOW QUALITY PROTEIN: 1-phosphatidylinositol 4,5-bisphosphate phosphodiesterase beta-3 [K05858; EC 3.1.4.11]
114680703: cytochrome c oxidase subunit 8 [K02273]
Pdhb (114680730): pyruvate dehydrogenase E1 component subunit beta, mitochondrial [K00162; EC 1.2.4.1]
Ndufb10 (114680800): NADH dehydrogenase [ubiquinone] 1 beta subcomplex subunit 10 [K03966]
Ndufs5 (114681169): NADH dehydrogenase [ubiquinone] iron-sulfur protein 5 [K03938]
114681332: cytochrome c oxidase subunit 6a [K02266]
Gfpt2 (114681496): glutamine--fructose-6-phosphate aminotransferase [isomerizing] 2 [K00820; EC 2.6.1.16]
Mapk9 (114681520): mitogen-activated protein kinase 9 isoform X1 [K04440; EC 2.7.11.24]
Akt2 (114681524): RAC-beta serine/threonine-protein kinase isoform X1 [K04456; EC 2.7.11.1]
114681638: cytochrome c oxidase subunit 7a [K02270]
114681644: cytochrome c oxidase subunit 6b [K02267]
114681741: succinate dehydrogenase (ubiquinone) membrane anchor subunit [K00237]
Vdac1 (114681917): voltage-dependent anion-selective channel protein 1 [K05862]
114681926: ubiquinol-cytochrome c reductase subunit 8 [K00418]
Atp5f1e (114682022): ATP synthase subunit epsilon, mitochondrial [K02135]
Rela (114682099): transcription factor p65 [K04735]
Camk2d (114682227): calcium/calmodulin-dependent protein kinase type II subunit delta isoform X1 [K04515; EC 2.7.11.17]
114683045: F-type H+-transporting ATPase subunit epsilon [K02135]
Insr (114683184): insulin receptor isoform X3 [K04527; EC 2.7.10.1]
Nfkb1 (114683205): nuclear factor NF-kappa-B p105 subunit [K02580]
114683779: pyruvate dehydrogenase E1 component subunit alpha [K00161; EC 1.2.4.1]
114683953: serine/threonine-protein phosphatase PP1 catalytic subunit [K06269; EC 3.1.3.16]
Pik3cd (114684032): LOW QUALITY PROTEIN: phosphatidylinositol 4,5-bisphosphate 3-kinase catalytic subunit delta isoform [K00922; EC 2.7.1.153]
Ndufs7 (114684114): NADH dehydrogenase [ubiquinone] iron-sulfur protein 7, mitochondrial [K03940; EC 7.1.1.2]
Atp5f1d (114684126): ATP synthase subunit delta, mitochondrial [K02134]
Gys1 (114684630): glycogen [starch] synthase, muscle [K00693; EC 2.4.1.11]
Ryr2 (114685054): LOW QUALITY PROTEIN: ryanodine receptor 2 [K04962]
Tgfb1 (114685302): transforming growth factor beta-1 proprotein [K13375]
Ndufa7 (114685317): NADH dehydrogenase [ubiquinone] 1 alpha subcomplex subunit 7 [K03951]
Sdhc (114685415): succinate dehydrogenase cytochrome b560 subunit, mitochondrial [K00236]
Ndufs2 (114685431): NADH dehydrogenase [ubiquinone] iron-sulfur protein 2, mitochondrial [K03935; EC 7.1.1.2]
114685872: NADH dehydrogenase (ubiquinone) 1 subunit C1 [K03967]
Ppp1ca (114685987): serine/threonine-protein phosphatase PP1-alpha catalytic subunit [K06269; EC 3.1.3.16]
Agtr1 (114686251): type-1 angiotensin II receptor [K04166]
114686525: ubiquinol-cytochrome c reductase subunit 10 [K00420]
Atp2a1 (114686672): LOW QUALITY PROTEIN: sarcoplasmic/endoplasmic reticulum calcium ATPase 1 [K05853; EC 7.2.2.10]
Ndufa13 (114686683): NADH dehydrogenase [ubiquinone] 1 alpha subcomplex subunit 13 [K11353]
Atp5f1b (114686928): ATP synthase subunit beta, mitochondrial [K02133; EC 7.1.2.2]
Prkcg (114687523): protein kinase C gamma type [K19663; EC 2.7.11.13]
114687713: cytochrome c oxidase subunit 6b [K02267]
Ndufb7 (114688226): NADH dehydrogenase [ubiquinone] 1 beta subcomplex subunit 7 [K03963]
Ndufa3 (114688434): NADH dehydrogenase [ubiquinone] 1 alpha subcomplex subunit 3 [K03947]
Ndufa11 (114688857): NADH dehydrogenase [ubiquinone] 1 alpha subcomplex subunit 11 [K03956]
114688889: collagen type I alpha [K06236]
Pik3r2 (114688966): phosphatidylinositol 3-kinase regulatory subunit beta isoform X1 [K02649]
Tnni3 (114689156): troponin I, cardiac muscle [K12044]
114689804: ubiquinol-cytochrome c reductase subunit 7 [K00417]
114689841: cytochrome c oxidase subunit 7b [K02271]
Mpc2 (114689931): mitochondrial pyruvate carrier 2 [K22139]
Tbc1d4 (114690192): TBC1 domain family member 4 isoform X1 [K17902]
Sdhd (114690246): succinate dehydrogenase [ubiquinone] cytochrome b small subunit, mitochondrial [K00237]
114690344: cytochrome c oxidase subunit 5a [K02264]
114690399: LOW QUALITY PROTEIN: angiotensin-converting enzyme [K01283; EC 3.4.15.1]
Prkca (114690439): protein kinase C alpha type [K02677; EC 2.7.11.13]
114690491: angiotensin-converting enzyme-like protein Ace3 [K01283; EC 3.4.15.1]
Parp1 (114690631): poly [ADP-ribose] polymerase 1 [K24070; EC 2.4.2.30]
Akt3 (114690660): RAC-gamma serine/threonine-protein kinase isoform X1 [K04456; EC 2.7.11.1]
114690723: cytochrome c oxidase subunit 7b [K02271]
114690777: cytochrome c oxidase subunit 5b [K02265]
114690920: TGF-beta receptor type-1 [K04674; EC 2.7.11.30]
114690973: cytochrome c oxidase subunit 5a [K02264]
Mpc1 (114691352): mitochondrial pyruvate carrier 1 [K22138]
Smad3 (114691539): mothers against decapentaplegic homolog 3 [K23605]
114691745: TGF-beta receptor type-1 [K04674; EC 2.7.11.30]
Mapk10 (114691777): mitogen-activated protein kinase 10 isoform X1 [K04440; EC 2.7.11.24]
114691928: voltage-dependent anion channel protein 1 [K05862]
114692176: ubiquinol-cytochrome c reductase core subunit 2 [K00415]
Ndufab1 (114692200): acyl carrier protein, mitochondrial [K03955]
Prkcb (114692203): protein kinase C beta type isoform X1 [K19662; EC 2.7.11.13]
Mmp9 (114692635): matrix metalloproteinase-9 [K01403; EC 3.4.24.35]
Col1a1 (114692897): collagen alpha-1(I) chain isoform X1 [K06236]
Pdk2 (114692903): pyruvate dehydrogenase kinase, isozyme 2 isoform X1 [K00898; EC 2.7.11.2]
Atp5mc1 (114692923): ATP synthase F(0) complex subunit C1, mitochondrial [K02128]
Mapk12 (114693019): mitogen-activated protein kinase 12 [K04441; EC 2.7.11.24]
Mapk11 (114693020): mitogen-activated protein kinase 11 isoform X5 [K04441; EC 2.7.11.24]
Cpt1b (114693032): carnitine O-palmitoyltransferase 1, muscle isoform [K19523; EC 2.3.1.21]
Slc2a4 (114693201): solute carrier family 2, facilitated glucose transporter member 4 [K07191]
Col1a2 (114693444): LOW QUALITY PROTEIN: collagen alpha-2(I) chain [K06236]
Pdk4 (114693453): pyruvate dehydrogenase kinase, isozyme 4 [K00898; EC 2.7.11.2]
114693469: cytochrome c oxidase subunit 8 [K02273]
Pik3cb (114693559): phosphatidylinositol 4,5-bisphosphate 3-kinase catalytic subunit beta isoform [K00922; EC 2.7.1.153]
Ncf1 (114693708): neutrophil cytosol factor 1 [K08011]
114693920: cytochrome c oxidase subunit 6a [K02266]
Camk2b (114693978): calcium/calmodulin-dependent protein kinase type II subunit beta isoform X7 [K04515; EC 2.7.11.17]
Ctsd (114694043): cathepsin D [K01379; EC 3.4.23.5]
114694084: P-type Ca2+ transporter type 2A [K05853; EC 7.2.2.10]
114694100: ubiquinol-cytochrome c reductase subunit 9 [K00419]
114694169: ubiquinol-cytochrome c reductase cytochrome c1 subunit [K00413]
Ncf4 (114694222): neutrophil cytosol factor 4 [K08012]
Rac2 (114694231): ras-related C3 botulinum toxin substrate 2 [K07860]
Ndufa6 (114694322): NADH dehydrogenase [ubiquinone] 1 alpha subcomplex subunit 6 [K03950]
114694445: ADP/ATP translocase 2-like [K05863]
Mmp2 (114694533): LOW QUALITY PROTEIN: 72 kDa type IV collagenase [K01398; EC 3.4.24.24]
Ndufs8 (114694672): NADH dehydrogenase [ubiquinone] iron-sulfur protein 8, mitochondrial [K03941; EC 7.1.1.2]
114694673: cytochrome c oxidase subunit 6c [K02268]
Ndufv1 (114694751): NADH dehydrogenase [ubiquinone] flavoprotein 1, mitochondrial [K03942; EC 7.1.1.2]
114694791: cytochrome c oxidase subunit 7b [K02271]
Ndufb9 (114694811): NADH dehydrogenase [ubiquinone] 1 beta subcomplex subunit 9 [K03965]
Smad2 (114694883): mothers against decapentaplegic homolog 2 [K04500]
Atp5f1a (114694895): ATP synthase subunit alpha, mitochondrial [K02132]
Ins (114695174): insulin [K04526]
Pik3ca (114695335): phosphatidylinositol 4,5-bisphosphate 3-kinase catalytic subunit alpha isoform [K00922; EC 2.7.1.153]
Ndufb5 (114695345): NADH dehydrogenase [ubiquinone] 1 beta subcomplex subunit 5, mitochondrial [K03961]
Ndufa5 (114695599): NADH dehydrogenase [ubiquinone] 1 alpha subcomplex subunit 5 [K03949]
Pdha1 (114695795): pyruvate dehydrogenase E1 component subunit alpha, somatic form, mitochondrial [K00161; EC 1.2.4.1]
Ndufc1 (114695853): NADH dehydrogenase [ubiquinone] 1 subunit C1, mitochondrial [K03967]
Sdha (114696086): succinate dehydrogenase [ubiquinone] flavoprotein subunit, mitochondrial [K00234; EC 1.3.5.1]
Ndufs6 (114696107): LOW QUALITY PROTEIN: NADH dehydrogenase [ubiquinone] iron-sulfur protein 6, mitochondrial [K03939]
Ppp1cb (114696284): serine/threonine-protein phosphatase PP1-beta catalytic subunit [K06269; EC 3.1.3.16]
Ndufv2 (114696316): NADH dehydrogenase [ubiquinone] flavoprotein 2, mitochondrial [K03943; EC 7.1.1.2]
Irs1 (114696438): insulin receptor substrate 1 [K16172]
Atp5mc2 (114696614): ATP synthase F(0) complex subunit C2, mitochondrial [K02128]
Sp1 (114696625): transcription factor Sp1 isoform X1 [K04684]
114697038: ubiquinol-cytochrome c reductase subunit 7 [K00417]
114697622: glyceraldehyde-3-phosphate dehydrogenase-like [K00134; EC 1.2.1.12]
Mpc1l (114697625): mitochondrial pyruvate carrier 1-like protein [K22138]
Atp5pf (114697686): ATP synthase-coupling factor 6, mitochondrial [K02131]
Tgfb3 (114697904): transforming growth factor beta-3 proprotein [K13377]
Ren (114698044): renin [K01380; EC 3.4.23.15]
Tgfb2 (114698210): transforming growth factor beta-2 proprotein isoform X1 [K13376]
Atp5po (114698423): ATP synthase subunit O, mitochondrial [K02137]
Gsr (114698496): LOW QUALITY PROTEIN: glutathione reductase, mitochondrial [K00383; EC 1.8.1.7]
Ndufc2 (114698667): NADH dehydrogenase [ubiquinone] 1 subunit C2 [K03968]
Ppara (114699201): peroxisome proliferator-activated receptor alpha [K07294]
Mapk8 (114699348): mitogen-activated protein kinase 8 isoform X1 [K04440; EC 2.7.11.24]
Ndufs3 (114699672): NADH dehydrogenase [ubiquinone] iron-sulfur protein 3, mitochondrial [K03936; EC 7.1.1.2]
114699830: NADH dehydrogenase (ubiquinone) Fe-S protein 4 [K03937]
Nos3 (114700088): nitric oxide synthase, endothelial [K13242; EC 1.14.13.39]
Camk2g (114700207): calcium/calmodulin-dependent protein kinase type II subunit gamma isoform X1 [K04515; EC 2.7.11.17]
Vdac2 (114700220): voltage-dependent anion-selective channel protein 2 [K15040]
114700271: cytochrome c oxidase subunit 7a [K02270]
Gys2 (114700288): glycogen [starch] synthase, liver [K00693; EC 2.4.1.11]
Ndufa12 (114700572): NADH dehydrogenase [ubiquinone] 1 alpha subcomplex subunit 12 [K11352]
Ndufa10 (114700676): LOW QUALITY PROTEIN: NADH dehydrogenase [ubiquinone] 1 alpha subcomplex subunit 10, mitochondrial [K03954]
Atp5mc3 (114700826): ATP synthase F(0) complex subunit C3, mitochondrial [K02128]
Sdhb (114700886): succinate dehydrogenase [ubiquinone] iron-sulfur subunit, mitochondrial [K00235; EC 1.3.5.1]
114700949: cytochrome c oxidase subunit 4 [K02263]
114700968: cytochrome b-245, alpha polypeptide [K08009]
114701075: angiotensin II receptor type 1 [K04166]
114701092: ubiquinol-cytochrome c reductase iron-sulfur subunit [K00411; EC 7.1.1.8]
Slc25a4 (114701179): ADP/ATP translocase 1 [K05863]
Cybb (114701319): NADPH oxidase 2 [K21421; EC 1.-.-.-]
114701404: mitochondrial pyruvate carrier-like protein [K22138]
Ndufa9 (114701446): NADH dehydrogenase [ubiquinone] 1 alpha subcomplex subunit 9, mitochondrial [K03953]
Gsk3b (114701479): glycogen synthase kinase-3 beta isoform X1 [K03083; EC 2.7.11.26]
114701507: F-type H+-transporting ATPase subunit c [K02128]
Pdk3 (114701563): pyruvate dehydrogenase kinase, isozyme 3 isoform X1 [K00898; EC 2.7.11.2]
114701855: ubiquinol-cytochrome c reductase iron-sulfur subunit [K00411; EC 7.1.1.8]
114701979: ubiquinol-cytochrome c reductase subunit 7 [K00417]
Tgfbr1 (114702344): TGF-beta receptor type-1 isoform X1 [K04674; EC 2.7.11.30]
114702631: NADH dehydrogenase (ubiquinone) 1 alpha subcomplex subunit 1 [K03945]
Ptpa (114702725): serine/threonine-protein phosphatase 2A activator isoform X1 [K17605]
Akt1 (114703046): RAC-alpha serine/threonine-protein kinase [K04456; EC 2.7.11.1]
Ndufb6 (114703266): NADH dehydrogenase [ubiquinone] 1 beta subcomplex subunit 6 [K03962]
114703635: cytochrome c oxidase subunit 6c [K02268]
Plcb4 (114703666): 1-phosphatidylinositol 4,5-bisphosphate phosphodiesterase beta-4 isoform X2 [K05858; EC 3.1.4.11]
Plcb1 (114703672): 1-phosphatidylinositol 4,5-bisphosphate phosphodiesterase beta-1 isoform X1 [K05858; EC 3.1.4.11]
114703694: NADH dehydrogenase (ubiquinone) flavoprotein 3 [K03944]
Ndufs4 (114703705): NADH dehydrogenase [ubiquinone] iron-sulfur protein 4, mitochondrial isoform X1 [K03937]
Ndufb11 (114703831): NADH dehydrogenase [ubiquinone] 1 beta subcomplex subunit 11, mitochondrial [K11351]
Pik3r1 (114703850): phosphatidylinositol 3-kinase regulatory subunit alpha isoform X1 [K02649]
Ndufv3 (114703999): NADH dehydrogenase [ubiquinone] flavoprotein 3, mitochondrial [K03944]
114704190: cytochrome c oxidase subunit 6c [K02268]
114704407: cytochrome c oxidase subunit 6a [K02266]
114704425: NADH dehydrogenase (ubiquinone) 1 beta subcomplex subunit 1 [K03957]
Ndufb3 (114704485): NADH dehydrogenase [ubiquinone] 1 beta subcomplex subunit 3 [K03959]
Atp2a2 (114704560): sarcoplasmic/endoplasmic reticulum calcium ATPase 2 [K05853; EC 7.2.2.10]
Ppp1cc (114704570): serine/threonine-protein phosphatase PP1-gamma catalytic subunit isoform X1 [K06269; EC 3.1.3.16]
Ndufa8 (114704715): NADH dehydrogenase [ubiquinone] 1 alpha subcomplex subunit 8 [K03952]
Coxfa4l2 (114704795): NADH dehydrogenase [ubiquinone] 1 alpha subcomplex subunit 4-like 2 [K03948]
114704883: cytochrome c oxidase subunit 7b [K02271]
Slc2a1 (114704945): solute carrier family 2, facilitated glucose transporter member 1 isoform X1 [K07299]
Tgfbr2 (114704977): TGF-beta receptor type-2 isoform X1 [K04388; EC 2.7.11.30]
Ndufa2 (114705083): NADH dehydrogenase [ubiquinone] 1 alpha subcomplex subunit 2 [K03946]
114705194: ubiquinol-cytochrome c reductase core subunit 1 [K00414]
Col3a1 (114705256): collagen alpha-1(III) chain [K19720]
Slc25a5 (114705416): ADP/ATP translocase 2 [K05863]
Ndufa1 (114705437): NADH dehydrogenase [ubiquinone] 1 alpha subcomplex subunit 1 [K03945]
114705570: cytochrome c oxidase subunit 4 [K02263]
Vdac3 (114705743): voltage-dependent anion-selective channel protein 3 isoform X1 [K15041]
Ager (114705813): advanced glycosylation end product-specific receptor isoform X1 [K19722]
Plcb2 (114705921): 1-phosphatidylinositol 4,5-bisphosphate phosphodiesterase beta-2 [K05858; EC 3.1.4.11]
114705971: ubiquinol-cytochrome c reductase subunit 7 [K00417]
Ndufb1 (114706041): NADH dehydrogenase [ubiquinone] 1 beta subcomplex subunit 1 [K03957]
114706046: cytochrome c oxidase subunit 8 [K02273]
Mapk13 (114706162): mitogen-activated protein kinase 13 [K04441; EC 2.7.11.24]
Mapk14 (114706165): mitogen-activated protein kinase 14 isoform X1 [K04441; EC 2.7.11.24]
G6pd (114706174): glucose-6-phosphate 1-dehydrogenase isoform X5 [K00036; EC 1.1.1.49, 1.1.1.363]
Cpt2 (114706193): carnitine O-palmitoyltransferase 2, mitochondrial [K08766; EC 2.3.1.21]
Atp2a3 (114706333): LOW QUALITY PROTEIN: sarcoplasmic/endoplasmic reticulum calcium ATPase 3 [K05853; EC 7.2.2.10]
Ndufb2 (114706832): NADH dehydrogenase [ubiquinone] 1 beta subcomplex subunit 2, mitochondrial [K03958]
114706860: ubiquinol-cytochrome c reductase subunit 6 [K00416]
Pik3r3 (114706924): phosphatidylinositol 3-kinase regulatory subunit gamma isoform X1 [K02649]
Atp5pd (114707050): ATP synthase subunit d, mitochondrial [K02138]
Agt (114707150): angiotensinogen [K09821]
Atp5pb (114707249): ATP synthase F(0) complex subunit B1, mitochondrial [K02127]
Camk2a (114707396): LOW QUALITY PROTEIN: calcium/calmodulin-dependent protein kinase type II subunit alpha [K04515; EC 2.7.11.17]
Rac1 (114707535): ras-related C3 botulinum toxin substrate 1 isoform X1 [K04392]
114707771: F-type H+-transporting ATPase subunit b [K02127]
Ndufb8 (114708122): NADH dehydrogenase [ubiquinone] 1 beta subcomplex subunit 8, mitochondrial [K03964]
Prkcd (114708186): protein kinase C delta type isoform X1 [K06068; EC 2.7.11.13]
Ndufs1 (114708203): NADH-ubiquinone oxidoreductase 75 kDa subunit, mitochondrial [K03934; EC 7.1.1.2]
Cd36 (114708224): platelet glycoprotein 4 [K06259]
Prkcz (114708277): LOW QUALITY PROTEIN: protein kinase C zeta type [K18952; EC 2.7.11.13]
Atp5f1c (114708306): ATP synthase subunit gamma, mitochondrial isoform X1 [K02136]
114708408: cytochrome c oxidase subunit 7c [K02272]
114708599: NADH dehydrogenase (ubiquinone) Fe-S protein 8 [K03941; EC 7.1.1.2]
114708619: cytochrome c oxidase subunit 6c [K02268]
114708716: chymase [K01329; EC 3.4.21.39]
114708743: chymase [K01329; EC 3.4.21.39]
Gapdh (114708781): glyceraldehyde-3-phosphate dehydrogenase [K00134; EC 1.2.1.12]
Cox7a2l (114708910): cytochrome c oxidase subunit 7a [K02270]
114709380: LOW QUALITY PROTEIN: glyceraldehyde-3-phosphate dehydrogenase-like [K00134; EC 1.2.1.12]
Ppif (114709626): peptidyl-prolyl cis-trans isomerase F, mitochondrial isoform X1 [K09565; EC 5.2.1.8]
Mtor (114709670): LOW QUALITY PROTEIN: serine/threonine-protein kinase mTOR [K07203; EC 2.7.11.1]
114709796: ubiquinol-cytochrome c reductase subunit 7 [K00417]
114710174: ubiquinol-cytochrome c reductase subunit 7 [K00417]
114710215: F-type H+-transporting ATPase subunit d [K02138]
Coxfa4 (114710475): cytochrome c oxidase subunit NDUFA4 [K03948]
Pln (114710697): cardiac phospholamban [K05852]
Ndufb4 (114710722): NADH dehydrogenase [ubiquinone] 1 beta subcomplex subunit 4 [K03960]
Slc25a31 (114710781): ADP/ATP translocase 4 [K05863]
114711016: ADP/ATP translocase 2-like [K05863]
119087871: ryanodine receptor 3-like isoform X1 [K04962]
119087872: LOW QUALITY PROTEIN: ryanodine receptor 3-like [K04962]
119088668: cytochrome c oxidase subunit 7c [K02272]
ATP6 (36275531): ATP synthase F0 subunit 6 [K02126]
COX3 (36275532): cytochrome c oxidase subunit III [K02262]
ND4 (36275535): NADH dehydrogenase subunit 4 [K03881; EC 7.1.1.2]
ND6 (36275537): NADH dehydrogenase subunit 6 [K03884; EC 7.1.1.2]
ND1 (36275544): NADH dehydrogenase subunit 1 [K03878; EC 7.1.1.2]
ND2 (36275547): NADH dehydrogenase subunit 2 [K03879; EC 7.1.1.2]
COX1 (36275552): cytochrome c oxidase subunit I [K02256; EC 7.1.1.9]
COX2 (36275554): cytochrome c oxidase subunit II [K02261]
ATP8 (36275555): ATP synthase F0 subunit 8 [K02125]
ND3 (36275556): NADH dehydrogenase subunit 3 [K03880; EC 7.1.1.2]
ND4L (36275557): NADH dehydrogenase subunit 4L [K03882; EC 7.1.1.2]
ND5 (36275560): NADH dehydrogenase subunit 5 [K03883; EC 7.1.1.2]
CYTB (36275561): cytochrome b [K00412]

[Compounds on the reference map, across all species]
H2O; ATP; NADPH; NADP+; Pyruvate; Acetyl-CoA; Hydrogen peroxide; D-Glucose; UDP-N-acetyl-alpha-D-glucosamine; Glutathione; Calcium cation; D-Fructose 6-phosphate; D-Glucose 6-phosphate; D-Fructose; D-Glyceraldehyde 3-phosphate; Glutathione disulfide; Fatty acid; Diacylglycerol; N-Acylsphingosine; 3-Phospho-D-glyceroyl phosphate; L-Carnitine; D-Glucosamine 6-phosphate; Starch; Nitric oxide; Methylglyoxal; Superoxide; D-Sorbitol; Angiotensin I; Angiotensin II; Long-chain acyl-CoA; Phosphatidylinositol-3,4,5-trisphosphate; alpha-D-Glucosamine 1-phosphate; Hydroxyl radical; [Protein]-N(epsilon)-(carboxymethyl)lysine; [Protein]-N(epsilon)-(carboxyethyl)lysine; [Protein]-pyrraline; [Protein]-pentosidine; Fructose 3-phosphate; 3-Deoxyglucosone

This pathway is Diabetic cardiomyopathy - Peromyscus leucopus (white-footed mouse).
KEGG pathway pleu05415
Class: Human Diseases > Cardiovascular disease

Diabetic cardiomyopathy has been defined as left ventricular dysfunction that occurs among patients with diabetes mellitus independent of a recognized cause such as coronary artery disease or hypertension. The pathogenesis of diabetic cardiomyopathy broadly involves hyperglycemia, increased circulating fatty acids, and insulin resistance contributing to reactive oxygen species (ROS) generation, mitochondrial dysfunction, impaired calcium metabolism, Renin-Angiotensin System (RAS) activation, and altered substrate metabolism. These effects result in cardiac fibrosis, hypertrophy, cardiomyocyte death, contractile dysfunction, endothelial cell damage and eventually heart failure. In the process of cardiac fibrosis, cardiac fibroblasts are the final effector cell.

[Diseases]
Diabetic cardiomyopathy (H02498)

[Related pathways]
Glycolysis / Gluconeogenesis; Citrate cycle (TCA cycle); Oxidative phosphorylation; Amino sugar and nucleotide sugar metabolism; PPAR signaling pathway; Sphingolipid signaling pathway; mTOR signaling pathway; Apoptosis; Cardiac muscle contraction; TGF-beta signaling pathway; Renin-angiotensin system; Insulin signaling pathway; Type II diabetes mellitus; Insulin resistance; AGE-RAGE signaling pathway in diabetic complications; Type I diabetes mellitus
